# Orbilia oligospora ATCC 24927

Carbohydrate-active enzymes of this genome, by CAZy family (locus or protein name [GenBank protein]).
Taxonomy ID: 756982
Lineage: cellular organisms; Eukaryota; Opisthokonta; Fungi; Dikarya; Ascomycota; saccharomyceta; Pezizomycotina; Orbiliomycetes; Orbiliales; Orbiliaceae; Orbilia; Orbilia oligospora
Glycoside Hydrolases (GH) in 208 proteins; GlycosylTransferases (GT) in 88 proteins; Polysaccharide Lyases (PL) in 15 proteins; Carbohydrate Esterases (CE) in 29 proteins; Auxiliary Activitys (AA) in 50 proteins; Carbohydrate-Binding Modules (CBM) in 117 proteins

GH1 (2): EGX51900.1 [EGX51900.1]; EGX44394.1 [EGX44394.1]
GH2 (1): EGX43526.1 [EGX43526.1]
GH3 (8): EGX50909.1 [EGX50909.1]; EGX50684.1 [EGX50684.1]; EGX50141.1 [EGX50141.1]; EGX47439.1 [EGX47439.1]; EGX47431.1 [EGX47431.1]; EGX47427.1 [EGX47427.1]; EGX44387.1 [EGX44387.1]; EGX43696.1 [EGX43696.1]
GH3+CBM1 (1): EGX45322.1 [EGX45322.1]
GH5 (14): EGX54367.1 [EGX54367.1]; EGX54339.1 [EGX54339.1]; EGX54106.1 [EGX54106.1]; EGX52505.1 [EGX52505.1]; EGX49995.1 [EGX49995.1]; EGX49029.1 [EGX49029.1]; EGX48467.1 [EGX48467.1]; EGX47679.1 [EGX47679.1]; EGX47422.1 [EGX47422.1]; EGX46850.1 [EGX46850.1]; EGX46484.1 [EGX46484.1]; EGX45164.1 [EGX45164.1]; EGX45042.1 [EGX45042.1]; EGX46126.1 (fragment) [EGX46126.1]
GH5+CBM13 (1): EGX50094.1 [EGX50094.1]
GH6 (1): EGX43996.1 [EGX43996.1]
GH7 (5): EGX51407.1 [EGX51407.1]; EGX46129.1 [EGX46129.1]; EGX44941.1 (fragment) [EGX44941.1]; EGX44940.1 (fragment) [EGX44940.1]; EGX43992.1 [EGX43992.1]
GH7+CBM1 (1): EGX42952.1 [EGX42952.1]
GH10 (1): EGX49870.1 [EGX49870.1]
GH11 (1): EGX53532.1 [EGX53532.1]
GH11+CBM1 (2): EGX51488.1 [EGX51488.1]; EGX50253.1 [EGX50253.1]
GH13 (3): EGX47164.1 [EGX47164.1]; EGX46868.1 [EGX46868.1]; EGX45627.1 [EGX45627.1]
GH13+GH133 (1): EGX51015.1 [EGX51015.1]
GH15 (2): EGX46761.1 [EGX46761.1]; EGX45576.1 (fragment) [EGX45576.1]
GH16 (15): EGX54343.1 [EGX54343.1]; EGX52676.1 [EGX52676.1]; EGX52487.1 [EGX52487.1]; EGX51799.1 [EGX51799.1]; EGX48639.1 [EGX48639.1]; EGX47988.1 [EGX47988.1]; EGX47762.1 [EGX47762.1]; EGX47471.1 [EGX47471.1]; EGX47173.1 [EGX47173.1]; EGX46857.1 [EGX46857.1]; EGX46455.1 [EGX46455.1]; EGX46387.1 [EGX46387.1]; EGX45472.1 [EGX45472.1]; EGX47744.1 (fragment) [EGX47744.1]; EGX46885.1 [EGX46885.1]
GH17 (6): EGX49925.1 [EGX49925.1]; EGX49571.1 [EGX49571.1]; EGX45983.1 [EGX45983.1]; EGX45311.1 [EGX45311.1]; EGX44443.1 [EGX44443.1]; EGX50922.1 [EGX50922.1]
GH18 (9): EGX51211.1 [EGX51211.1]; EGX50554.1 [EGX50554.1]; EGX45698.1 [EGX45698.1]; EGX44068.1 [EGX44068.1]; EGX43015.1 (probable fragment) [EGX43015.1]; EGX54346.1 [EGX54346.1]; EGX54210.1 (fragment) [EGX54210.1]; EGX49997.1 (fragment) [EGX49997.1]; EGX47210.1 (fragment) [EGX47210.1]
GH18+CBM50+CBM50+CBM50 (1): EGX49105.1 [EGX49105.1]
GH20 (1): EGX48657.1 [EGX48657.1]
GH27 (2): EGX47588.1 [EGX47588.1]; EGX44376.1 [EGX44376.1]
GH28 (7): EGX52986.1 [EGX52986.1]; EGX52955.1 [EGX52955.1]; EGX52752.1 [EGX52752.1]; EGX51533.1 [EGX51533.1]; EGX50103.1 [EGX50103.1]; EGX45557.1 [EGX45557.1]; EGX44124.1 [EGX44124.1]
GH30+CBM1 (1): EGX45083.1 [EGX45083.1]
GH31 (3): EGX53418.1 [EGX53418.1]; EGX52673.1 [EGX52673.1]; EGX50706.1 [EGX50706.1]
GH35 (2): EGX49108.1 [EGX49108.1]; EGX43303.1 [EGX43303.1]
GH36 (1): EGX46318.1 [EGX46318.1]
GH37 (1): EGX50657.1 [EGX50657.1]
GH38 (1): EGX52778.1 [EGX52778.1]
GH43 (4): EGX49013.1 [EGX49013.1]; EGX45528.1 [EGX45528.1]; EGX49202.1 (fragment) [EGX49202.1]; EGX49106.1 (fragment) [EGX49106.1]
GH43+CBM1 (1): EGX49107.1 (fragment) [EGX49107.1]
GH43+CBM91 (3): EGX54176.1 [EGX54176.1]; EGX43130.1 [EGX43130.1]; EGX42924.1 [EGX42924.1]
GH45 (3): EGX51951.1 [EGX51951.1]; EGX47022.1 [EGX47022.1]; EGX43975.1 [EGX43975.1]
GH47 (5): EGX52392.1 [EGX52392.1]; EGX51673.1 [EGX51673.1]; EGX50861.1 [EGX50861.1]; EGX51762.1 (fragment) [EGX51762.1]; EGX51085.1 [EGX51085.1]
GH51 (1): EGX43722.1 [EGX43722.1]
GH53 (1): EGX49201.1 [EGX49201.1]
GH54+CBM1 (1): EGX53208.1 [EGX53208.1]
GH55 (11): EGX51422.1 [EGX51422.1]; EGX49267.1 [EGX49267.1]; EGX49162.1 [EGX49162.1]; EGX48954.1 [EGX48954.1]; EGX44187.1 [EGX44187.1]; EGX44169.1 [EGX44169.1]; EGX53417.1 [EGX53417.1]; EGX52617.1 [EGX52617.1]; EGX49191.1 (fragment) [EGX49191.1]; EGX49190.1 (fragment) [EGX49190.1]; EGX46164.1 (short fragment) [EGX46164.1]
GH62+CBM1 (1): EGX45344.1 [EGX45344.1]
GH63 (1): EGX50243.1 [EGX50243.1]
GH64 (1): EGX45354.1 [EGX45354.1]
GH65 (1): EGX52365.1 [EGX52365.1]
GH71+CBM24+CBM24 (3): EGX54360.1 [EGX54360.1]; EGX54359.1 [EGX54359.1]; EGX48123.1 [EGX48123.1]
GH72 (4): EGX52207.1 [EGX52207.1]; EGX52196.1 [EGX52196.1]; EGX51527.1 [EGX51527.1]; EGX44982.1 [EGX44982.1]
GH72+CBM43 (1): EGX51223.1 [EGX51223.1]
GH74+CBM1 (3): EGX48846.1 [EGX48846.1]; EGX54211.1 [EGX54211.1]; EGX51534.1 [EGX51534.1]
GH75 (1): EGX48143.1 [EGX48143.1]
GH76 (6): EGX52473.1 [EGX52473.1]; EGX50641.1 [EGX50641.1]; EGX47779.1 [EGX47779.1]; EGX44891.1 [EGX44891.1]; EGX46598.1 (fragment) [EGX46598.1]; EGX47026.1
GH78 (5): EGX54175.1 [EGX54175.1]; EGX51590.1 [EGX51590.1]; EGX50846.1 [EGX50846.1]; EGX44245.1 [EGX44245.1]; EGX44008.1 [EGX44008.1]
GH79 (2): EGX46807.1 [EGX46807.1]; EGX51790.1 [EGX51790.1]
GH81 (1): EGX44161.1 [EGX44161.1]
GH85 (1): EGX51101.1 [EGX51101.1]
GH95 (2): EGX51901.1 [EGX51901.1]; EGX45329.1 [EGX45329.1]
GH105 (1): EGX50406.1 [EGX50406.1]
GH114 (2): EGX47760.1 [EGX47760.1]; EGX44983.1 [EGX44983.1]
GH115 (1): EGX47353.1 [EGX47353.1]
GH125 (1): EGX53450.1 [EGX53450.1]
GH128 (2): EGX47172.1 [EGX47172.1]; EGX44162.1 [EGX44162.1]
GH131+CBM1 (1): EGX48793.1 [EGX48793.1]
GH132 (1): EGX45807.1 [EGX45807.1]
GH134 (1): EGX54366.1 [EGX54366.1]
GH135 (5): EGX48154.1 [EGX48154.1]; EGX48285.1; AOL_s00170g5; EGX48853.1; AOL_s00043g764 [EGX51745.1]
GHnc (8): EGX49406.1 [EGX49406.1]; EGX48539.1 (fragment) [EGX48539.1]; EGX48017.1 [EGX48017.1]; EGX46782.1 [EGX46782.1]; EGX46196.1 [EGX46196.1]; EGX45333.1 [EGX45333.1]; EGX45000.1 [EGX45000.1]; EGX44963.1 [EGX44963.1]
GT1 (6): EGX52867.1 [EGX52867.1]; EGX44951.1 [EGX44951.1]; EGX53914.1 [EGX53914.1]; EGX51249.1 [EGX51249.1]; EGX46239.1 (fragment) [EGX46239.1]; EGX44978.1 (fragment) [EGX44978.1]
GT2 (10): EGX54236.1 [EGX54236.1]; EGX50693.1 [EGX50693.1]; EGX50517.1 [EGX50517.1]; EGX50474.1 [EGX50474.1]; EGX49587.1 [EGX49587.1]; EGX49447.1 [EGX49447.1]; EGX49159.1 [EGX49159.1]; EGX44166.1 [EGX44166.1]; EGX44165.1 [EGX44165.1]; EGX43982.1 [EGX43982.1]
GT3 (1): EGX52652.1 [EGX52652.1]
GT4 (5): EGX51747.1 [EGX51747.1]; EGX46923.1 [EGX46923.1]; EGX46842.1 [EGX46842.1]; EGX43020.1 [EGX43020.1]; EGX46298.1 [EGX46298.1]
GT8 (4): EGX51686.1 [EGX51686.1]; EGX53488.1 [EGX53488.1]; EGX51624.1 [EGX51624.1]; EGX44480.1 [EGX44480.1]
GT15 (5): EGX52648.1 [EGX52648.1]; EGX48037.1 [EGX48037.1]; EGX47129.1 [EGX47129.1]; EGX43427.1 [EGX43427.1]; EGX53433.1 [EGX53433.1]
GT17 (2): EGX53179.1 [EGX53179.1]; EGX47403.1 (possible fragment) [EGX47403.1]
GT20 (3): EGX46823.1 [EGX46823.1]; EGX50369.1 [EGX50369.1]; EGX46320.1 [EGX46320.1]
GT21 (1): EGX43375.1 [EGX43375.1]
GT22 (4): EGX51183.1 [EGX51183.1]; EGX50367.1 [EGX50367.1]; EGX48700.1 [EGX48700.1]; EGX45799.1 [EGX45799.1]
GT24 (1): EGX46010.1 [EGX46010.1]
GT32 (6): EGX52837.1 [EGX52837.1]; EGX49022.1 [EGX49022.1]; EGX45966.1 [EGX45966.1]; EGX43994.1 [EGX43994.1]; EGX43822.1 [EGX43822.1]; EGX43345.1 [EGX43345.1]
GT33 (1): EGX51465.1 [EGX51465.1]
GT34 (3): EGX51911.1 [EGX51911.1]; EGX51867.1 [EGX51867.1]; EGX47914.1 [EGX47914.1]
GT35 (1): EGX46445.1 [EGX46445.1]
GT39 (3): EGX49722.1 [EGX49722.1]; EGX49011.1 [EGX49011.1]; EGX43474.1 [EGX43474.1]
GT41 (1): EGX47001.1 [EGX47001.1]
GT48 (1): EGX51222.1 [EGX51222.1]
GT50 (1): EGX54048.1 [EGX54048.1]
GT57 (2): EGX51830.1 [EGX51830.1]; EGX49286.1 [EGX49286.1]
GT59 (1): EGX51729.1 [EGX51729.1]
GT61 (2): EGX52013.1 [EGX52013.1]; EGX51871.1 [EGX51871.1]
GT62 (5): EGX53502.1 [EGX53502.1]; EGX46905.1 [EGX46905.1]; EGX46208.1 [EGX46208.1]; EGX44996.1 [EGX44996.1]; EGX46900.1 [EGX46900.1]
GT66 (1): EGX52786.1 [EGX52786.1]
GT69 (2): EGX45064.1 (fragment) [EGX45064.1]; EGX44206.1 [EGX44206.1]
GT71 (1): EGX47386.1 [EGX47386.1]
GT76 (1): EGX50635.1 [EGX50635.1]
GT90 (6): EGX53845.1 [EGX53845.1]; EGX54313.1 [EGX54313.1]; EGX53521.1 [EGX53521.1]; EGX52608.1 [EGX52608.1]; EGX43447.1 [EGX43447.1]; EGX43365.1 (fragment) [EGX43365.1]
GTnc (8): EGX53648.1 [EGX53648.1]; EGX47786.1 [EGX47786.1]; EGX47761.1 [EGX47761.1]; EGX45471.1 [EGX45471.1]; EGX42919.1 [EGX42919.1]; EGX49868.1 [EGX49868.1]; EGX47745.1 (fragment) [EGX47745.1]; EGX53454.1
PL1 (4): EGX52295.1 [EGX52295.1]; EGX48695.1 [EGX48695.1]; EGX43314.1 [EGX43314.1]; EGX44937.1 [EGX44937.1]
PL1+CBM1 (1): EGX49972.1 [EGX49972.1]
PL3 (2): EGX52892.1 [EGX52892.1]; EGX48986.1 [EGX48986.1]
PL4+CBM1 (1): EGX51477.1 [EGX51477.1]
PL8 (2): EGX53964.1 [EGX53964.1]; EGX45603.1 [EGX45603.1]
CE1 (3): EGX46127.1 [EGX46127.1]; EGX45663.1 [EGX45663.1]; EGX43110.1 [EGX43110.1]
CE1+CBM1 (3): EGX45581.1 [EGX45581.1]; EGX45345.1 [EGX45345.1]; EGX44495.1 [EGX44495.1]
CE5 (3): EGX54376.1 [EGX54376.1]; EGX52366.1 [EGX52366.1]; EGX52184.1 [EGX52184.1]
CE5+CBM1 (1): EGX46772.1 [EGX46772.1]
CE8 (4): EGX51030.1 [EGX51030.1]; EGX48132.1 [EGX48132.1]; EGX42972.1 [EGX42972.1]; EGX51107.1 [EGX51107.1]
CE8+CBM1 (1): EGX51542.1 [EGX51542.1]
CE9 (1): EGX52933.1 [EGX52933.1]
CE12 (1): EGX50640.1 [EGX50640.1]
CE16 (3): EGX53944.1 [EGX53944.1]; EGX45221.1 [EGX45221.1]; EGX52231.1 [EGX52231.1]
CEnc (2): EGX47603.1 [EGX47603.1]; EGX51447.1 (fragment) [EGX51447.1]
AA1 (3): EGX46921.1; EGX44960.1; EGX52908.1
AA3 (7): EGX46085.1; EGX51403.1; EGX49132.1; EGX46146.1; EGX43959.1 (fragment); EGX47585.1; EGX53544.1
AA3+CBM1 (1): EGX43942.1 [EGX43942.1]
AA4 (1): EGX52495.1
AA6 (1): EGX44555.1
AA7 (1): EGX48286.1
AA8+AA3+CBM1 (1): EGX44283.1 [EGX44283.1]
AA9 (12): EGX53531.1 [EGX53531.1]; EGX53143.1 [EGX53143.1]; EGX51594.1 [EGX51594.1]; EGX50880.1 [EGX50880.1]; EGX46833.1 [EGX46833.1]; EGX46140.1 [EGX46140.1]; EGX44454.1 [EGX44454.1]; EGX44040.1 [EGX44040.1]; EGX43865.1 [EGX43865.1]; EGX43029.1 [EGX43029.1]; EGX54086.1 [EGX54086.1]; EGX50459.1 (fragment) [EGX50459.1]
AA9+CBM1 (13): EGX53328.1 [EGX53328.1]; EGX52740.1 [EGX52740.1]; EGX52397.1 [EGX52397.1]; EGX51003.1 [EGX51003.1]; EGX48168.1 [EGX48168.1]; EGX47847.1 [EGX47847.1]; EGX47430.1 [EGX47430.1]; EGX45639.1 [EGX45639.1]; EGX45391.1 [EGX45391.1]; EGX44104.1 [EGX44104.1]; EGX50455.1 [EGX50455.1]; EGX48532.1 (fragment) [EGX48532.1]; EGX44929.1 [EGX44929.1]
AA11 (3): EGX53029.1; EGX43927.1; EGX47272.1 (fragment)
AA12 (2): EGX48403.1; EGX50117.1
AA12+CBM1 (1): EGX44834.1 [EGX44834.1]
AA13+CBM20 (1): EGX44447.1 [EGX44447.1]
CBM1 (6): EGX53608.1 [EGX53608.1]; EGX49412.1 [EGX49412.1]; EGX47540.1 [EGX47540.1]; EGX44628.1 [EGX44628.1]; EGX51171.1 [EGX51171.1]; EGX50300.1 [EGX50300.1]
CBM1+AA7 (1): EGX49222.1 [EGX49222.1]
CBM1+CE12 (2): EGX51573.1 [EGX51573.1]; EGX49188.1 [EGX49188.1]
CBM1+CE15 (1): EGX47404.1 [EGX47404.1]
CBM1+CE16 (3): EGX52060.1 [EGX52060.1]; EGX49218.1 [EGX49218.1]; EGX45357.1 [EGX45357.1]
CBM1+CEnc (1): EGX54170.1 [EGX54170.1]
CBM1+GH10 (3): EGX48778.1 [EGX48778.1]; EGX47616.1 [EGX47616.1]; EGX45747.1 [EGX45747.1]
CBM1+GH12 (1): EGX46152.1 [EGX46152.1]
CBM1+GH16 (1): EGX45084.1 [EGX45084.1]
CBM1+GH43+CBM91 (1): EGX54369.1 [EGX54369.1]
CBM1+GH45 (1): EGX43933.1 [EGX43933.1]
CBM1+GH5 (6): EGX49988.1 [EGX49988.1]; EGX49194.1 [EGX49194.1]; EGX48303.1 [EGX48303.1]; EGX47949.1 [EGX47949.1]; EGX45346.1 [EGX45346.1]; EGX45355.1 [EGX45355.1]
CBM1+GH6 (1): EGX48837.1 [EGX48837.1]
CBM1+PL1 (3): EGX52873.1 [EGX52873.1]; EGX51798.1 [EGX51798.1]; EGX48790.1 [EGX48790.1]
CBM1+PL3 (1): EGX54117.1 [EGX54117.1]
CBM1+PL9 (1): EGX45641.1 [EGX45641.1]
CBM13 (6): EGX43760.1 [EGX43760.1]; EGX45292.1 [EGX45292.1]; EGX44261.1 [EGX44261.1]; EGX52451.1 [EGX52451.1]; EGX50856.1 [EGX50856.1]; EGX48470.1 [EGX48470.1]
CBM18+CBM18+CBM18 (1): EGX49928.1 [EGX49928.1]
CBM18+CBM18+CBM18+AA5 (1): EGX49092.1 [EGX49092.1]
CBM18+CBM18+GH18 (4): EGX53747.1 [EGX53747.1]; EGX53231.1 [EGX53231.1]; EGX48302.1 [EGX48302.1]; EGX44062.1 [EGX44062.1]
CBM18+GH16 (1): EGX48564.1 [EGX48564.1]
CBM18+GH18 (1): EGX53198.1 [EGX53198.1]
CBM21 (2): EGX53247.1 [EGX53247.1]; EGX51847.1 [EGX51847.1]
CBM21+GH13 (1): EGX42980.1 [EGX42980.1]
CBM21+GH15 (2): EGX49391.1 [EGX49391.1]; EGX52189.1 (fragment) [EGX52189.1]
CBM35+GH26+CBM1 (1): EGX50257.1 [EGX50257.1]
CBM48 (2): EGX50650.1 [EGX50650.1]; EGX43158.1 [EGX43158.1]
CBM48+GH13 (1): EGX51283.1 [EGX51283.1]
CBM50 (2): EGX53199.1 [EGX53199.1]; EGX44064.1 [EGX44064.1]
CBM50+CBM18+GH18 (2): EGX53225.1 [EGX53225.1]; EGX48217.1 [EGX48217.1]
CBM50+CBM50+CBM50+CBM50 (5): EGX53748.1 [EGX53748.1]; EGX53227.1 [EGX53227.1]; EGX53201.1 [EGX53201.1]; EGX48615.1 [EGX48615.1]; EGX48300.1 [EGX48300.1]
CBM50+CBM50+CBM50+CBM50+CBM50 (1): EGX53232.1 [EGX53232.1]
CBMnc+CBM1 (1): EGX48060.1 [EGX48060.1]